One subsystem of EMBL GEMs Micromonospora lupini str Lupac 08, a genome-scale metabolic model of Micromonospora lupini str Lupac 08: 3 reactions and 3 genes.
The model file names no subsystems; reactions are grouped by the subsystem or pathway that their identifiers have in BiGG, VMH, KEGG or MetaCyc, so a group may be only a fragment of its pathway.

1. Beta-glucosidase, EC 3.2.1.74
   H2O + Cellobiose => 2 D-Glucose  (cytosol)
   Genes: WP_007461353.1

2. Alpha glucosidase, EC 3.2.1.20
   H2O + Maltose => 2 D-Glucose  (cytosol)
   Genes: WP_039906756.1

3. Maltose phosphorylase, EC 2.4.1.8
   Maltose + Phosphate => D-Glucose + Beta D Glucose 1 phosphate  (cytosol)
   Genes: WP_007454874.1

Genes: WP_007461353.1, WP_039906756.1, WP_007454874.1

Subsystem: Starch and sucrose metabolism